Methylamine degradation in Algimonas arctica

Class: One-carbon metabolism. Proteins placed by automatic annotation (unreviewed entries).

Other members. Genes: GCM10009069_16440 (A0A8J3CSS7)
